# Chromatin organisation > nucleosome remodeling > SWI/SNF chromatin remodeling complexes > plant-specific components > component G2481-1

Organism: Solanum lycopersicum
Source: MapMan bin assignment (PLAZA 5.0)

Genes assigned to this bin (1):
- LOC101252108 (uncharacterized LOC101252108)

Identifier: 12.4.1.3.2
Parent bin: Chromatin organisation > nucleosome remodeling > SWI/SNF chromatin remodeling complexes > plant-specific components
